Phosphatidylinositol signaling pathway in Merops nubicus

Class: Signal transduction. Proteins placed by automatic annotation (unreviewed entries).

Member. Genes: N331_02348 (A0A091QYN0)
  1D-myo-inositol 1,3,4-trisphosphate + H2O = 1D-myo-inositol 1,3-bisphosphate + phosphate [RHEA:43392]
  1D-myo-inositol 3,4-bisphosphate + H2O = 1D-myo-inositol 3-phosphate + phosphate [RHEA:43388]
